Riboflavin biosynthesis in Aspergillus avenaceus

Class: Cofactor biosynthesis. Proteins placed by automatic annotation (unreviewed entries).

Sub-pathway: 2-hydroxy-3-oxobutyl phosphate from D-ribulose 5-phosphate
Step 1 of 1: 3,4-dihydroxy-2-butanone-4-phosphate synthase (EC 4.1.99.12). Genes: BDV25DRAFT_158686 (A0A5N6TPH1)
  D-ribulose 5-phosphate = (2S)-2-hydroxy-3-oxobutyl phosphate + formate + H(+) [RHEA:18457]

Sub-pathway: riboflavin from 2-hydroxy-3-oxobutyl phosphate and 5-amino-6-(D-ribitylamino)uracil
Step 1 of 2: 6,7-dimethyl-8-ribityllumazine synthase (EC 2.5.1.78). Genes: BDV25DRAFT_90213 (A0A5N6TE07)
  (2S)-2-hydroxy-3-oxobutyl phosphate + 5-amino-6-(D-ribitylamino)uracil = 6,7-dimethyl-8-(1-D-ribityl)lumazine + phosphate + 2 H2O + H(+) [RHEA:26152]
